Chaetoceros_gracilis (zimmermann-kogadeeva-group/Practical_Metabolic_modelling): Purine Metabolism
Organism: Chaetoceros neogracilis
27 reactions and 43 genes.
The model file names no subsystems; reactions are grouped by the subsystem or pathway that their identifiers have in BiGG, VMH, KEGG or MetaCyc, so a group may be only a fragment of its pathway.

1. 5-Hydroxy-2-oxo-4-ureido-2,5-dihydro-1H-imidazole-5-carboxylate decarboxylase, spontaneous (5HPUDICDC_c)
   5-Hydroxy-2-oxo-4-ureido-2,5-dihydro-1H-imidazole-5-carboxylate + H+ => Allantoin + CO2  (cytosol)

2. Allantoinase (ALLTN), EC 3.5.2.5
   Allantoin + H2O => Allantoate + H+  (cytosol)
   Genes: g10056_t1 or g9252_t1

3. Inosine_5_monophosphate dehydrogenase (IMPD), EC 1.1.1.205
   H2O + NAD+ + IMP => NADH + H+ + Xanthosine 5'-phosphate  (cytosol)
   Genes: g14498_t1 or g2623_t1 or g2624_t1 or g7335_t1

4. GMP synthase (GMPS2), EC 6.3.5.2
   ATP + L-Glutamine + H2O + Xanthosine 5'-phosphate => AMP + L-Glutamate + GMP + 2 H+ + Diphosphate  (cytosol)
   Genes: g10764_t1

5. 5'-nucleotidase (GMP) (NTD9), EC 3.1.3.5
   GMP + H2O <=> Guanosine + Phosphate  (cytosol)
   Genes: g3854_t1 or g4598_t1 or g7288_t1 or g8605_t1 or g9834_t1

6. 5'-nucleotidase (XMP) (NTD10), EC 3.1.3.5
   H2O + Xanthosine 5'-phosphate => Phosphate + Xanthosine  (cytosol)
   Genes: g3854_t1 or g7288_t1 or g8605_t1 or g9834_t1

7. Ribonucleoside-diphosphate reductase (ADP) (RNDR1), EC 1.17.4.1
   ADP + Thioredoxin, reduced => dADP + H2O + Thioredoxin disulfide, oxidized  (cytosol)
   Genes: g243_t1 or g3297_t1 or g5606_t1 or g792_t1 or (g10226_t1 and g9261_t1) or (g10226_t1 and g275_t1 and g8352_t1) or (g10226_t1 and g275_t1 and g9261_t1) or (g10226_t1 and g27_t1 and g9261_t1)

8. Deoxyadenylate kinase (DADK), EC 2.7.4.11, 2.7.4.13, 2.7.4.3
   ATP + dAMP => ADP + dADP  (cytosol)
   Genes: g14007_t1 or g1812_t1 or g20188_t1 or g6010_t1 or g7461_t1 or g891_t1 or g928_t1

9. Phosphoribosylglycinamide synthase (PRAGSr), EC 6.3.4.13
   ATP + Glycine + 5-Phosphoribosylamine => ADP + N1-(5-Phospho-D-ribosyl)glycinamide + H+ + Phosphate  (cytosol)
   Genes: g1250_t1 or g7025_t1

10. Adenylate kinase (ADK1), EC 2.7.4.3
   AMP + ATP => 2 ADP  (cytosol)
   Genes: g14007_t1 or g1812_t1 or g20188_t1 or g3095_t1 or g6010_t1 or g6230_t1 or g7461_t1 or g891_t1 or g928_t1

11. Adenylsuccinate lyase (ADSL1r), EC 4.3.2.2
   N6-(1,2-Dicarboxyethyl)-AMP => AMP + Fumarate  (cytosol)
   Genes: g83_t1

12. Adenylosuccinate lyase (AIAL)
   (S)-2-[5-Amino-1-(5-phospho-D-ribosyl)imidazole-4-carboxamido]succinate <=> Fumarate + 1-(5'-Phosphoribosyl)-5-amino-4-imidazolecarboxamide  (cytosol)

13. Phosphoribosylaminoimidazolecarboxamide formyltransferase (AICART), EC 2.1.2.3
   10-Formyltetrahydrofolate + 1-(5'-Phosphoribosyl)-5-amino-4-imidazolecarboxamide <=> 1-(5'-Phosphoribosyl)-5-formamido-4-imidazolecarboxamide + 5,6,7,8-Tetrahydrofolate  (cytosol)
   Genes: g20331_t1

14. Phosphoribosylaminoimidazolecarboxamide formyltransferase/IMP cyclohydrolase (ICH)
   H2O + IMP <=> 1-(5'-Phosphoribosyl)-5-formamido-4-imidazolecarboxamide  (cytosol)

15. 5'-nucleotidase (dGMP) (NTD8), EC 3.1.3.5, 3.1.3.89
   dGMP + H2O <=> Deoxyguanosine + Phosphate  (cytosol)
   Genes: g3854_t1 or g7288_t1 or g8605_t1 or g9834_t1

16. 5'-nucleotidase (IMP) (NTD11), EC 3.1.3.5, 3.1.3.99
   H2O + IMP => Inosine + Phosphate  (cytosol)
   Genes: g3854_t1 or g4598_t1 or g7288_t1 or g8605_t1

17. 5'-nucleotidase (AMP) (NTD7), EC 3.1.3.5
   AMP + H2O => Adenosine + Phosphate  (cytosol)
   Genes: g3854_t1 or g6071_t1 or g7288_t1 or g8605_t1 or g9834_t1

18. Adenosine deaminase (ADA), EC 3.5.4.4
   Adenosine + H2O + H+ => Inosine + NH4+  (cytosol)
   Genes: g574_t1

19. 5'-nucleotidase (dAMP) (NTD6), EC 3.1.3.5, 3.1.3.89
   dAMP + H2O <=> Deoxyadenosine + Phosphate  (cytosol)
   Genes: g3854_t1 or g7288_t1 or g8605_t1 or g9834_t1

20. Deoxyadenosine deaminase (DADA), EC 3.5.4.4
   Deoxyadenosine + H2O + H+ => Deoxyinosine + NH4+  (cytosol)
   Genes: g574_t1

21. Hypoxanthine dehydrogenase (HXAND), EC 1.17.1.4
   H2O + Hypoxanthine + NAD+ => H+ + NADH + Xanthine  (cytosol)
   Genes: g13603_t1 or g4759_t1 or g8767_t1

22. Xanthine  oxidase (XAO), EC 1.17.3.2
   H2O + Oxygen + Xanthine => Hydrogen peroxide + Urate  (cytosol)
   Genes: g8767_t1

23. Nucleoside-diphosphate kinase (ATP:IDP), nuclear (NDPK9n), EC 2.7.4.6
   IDP + ATP => ITP + ADP  (cytosol)
   Genes: g2707_t1 or g4213_t1

24. Phosphoribosylformylglycinamidine synthase glutamine amidotransferase subunit (PRFGS), EC 6.3.5.3
   L-Glutamine + H2O + ATP + 5'-Phosphoribosyl-N-formylglycinamide => L-Glutamate + ADP + Phosphate + H+ + 2-(Formamido)-N1-(5'-phosphoribosyl)acetamidine  (cytosol)
   Genes: g10118_t1 or g14560_t1

25. Phosphoribosylformylglycinamidine cyclo-ligase (PRFGCL_c), EC 6.3.3.1
   ATP + 2-(Formamido)-N1-(5'-phosphoribosyl)acetamidine => ADP + 5-Amino-1-(5-phospho-D-ribosyl)imidazole + 2 H+ + Phosphate  (cytosol)

26. Phosphoribosylaminoimidazole carboxylase (AIRCr), EC 4.1.1.21
   5-Amino-1-(5-phospho-D-ribosyl)imidazole + CO2 <=> 5-Amino-1-(5-phospho-D-ribosyl)imidazole-4-carboxylate + H+  (cytosol)

27. Phosphoribosylaminoimidazolesuccinocarboxamide synthase (PRAIS_c), EC 6.3.3.1
   5-Amino-1-(5-phospho-D-ribosyl)imidazole-4-carboxylate + L-Aspartate + ATP => (S)-2-[5-Amino-1-(5-phospho-D-ribosyl)imidazole-4-carboxamido]succinate + ADP + H+ + Phosphate  (cytosol)